Organism: Paenibacillus algicola. Proteins placed by automatic annotation (unreviewed entries).

Sub-pathway: L-valine from pyruvate
Step 1 of 4: acetolactate synthase (EC 2.2.1.6). Genes: E6C60_3206 (A0A4P8XM85), E6C60_3207 (A0A4P8XMY2)
  2 pyruvate + H(+) = (2S)-2-acetolactate + CO2 [RHEA:25249]
Step 2 of 4: ketol-acid reductoisomerase (NADP(+)) (EC 1.1.1.86); ketol-acid reductoisomerase [NAD(P)(+)] (EC 1.1.1.383). Genes: ilvC (E6C60_3205, A0A4P8XMA6)
  (2R)-2,3-dihydroxy-3-methylbutanoate + NADP(+) = (2S)-2-acetolactate + NADPH + H(+) [RHEA:22068]
  (2R,3R)-2,3-dihydroxy-3-methylpentanoate + NADP(+) = (S)-2-ethyl-2-hydroxy-3-oxobutanoate + NADPH + H(+) [RHEA:13493]
Step 3 of 4: dihydroxy-acid dehydratase (EC 4.2.1.9). Genes: ilvD (E6C60_1351, A0A4P8XHP4)
  (2R,3R)-2,3-dihydroxy-3-methylpentanoate = (S)-3-methyl-2-oxopentanoate + H2O [RHEA:27694]
  (2R)-2,3-dihydroxy-3-methylbutanoate = 3-methyl-2-oxobutanoate + H2O [RHEA:24809]
Step 4 of 4: branched-chain-amino-acid transaminase (EC 2.6.1.42). Genes: E6C60_2270 (A0A4P8XJY4)
  L-leucine + 2-oxoglutarate = 4-methyl-2-oxopentanoate + L-glutamate [RHEA:18321]
  L-isoleucine + 2-oxoglutarate = (S)-3-methyl-2-oxopentanoate + L-glutamate [RHEA:24801]
  L-valine + 2-oxoglutarate = 3-methyl-2-oxobutanoate + L-glutamate [RHEA:24813]

Pathway: L-valine biosynthesis (amino-acid biosynthesis) in Paenibacillus algicola.
